Chloroalkane and chloroalkene degradation - Citrobacter farmeri
KEGG pathway cfar00625
Organism: Citrobacter farmeri (Prokaryotes > Bacteria > Enterobacteria > Citrobacter)
The steps and any description are KEGG's general ones. This genome's genes are matched to them by orthology.
Class: Metabolism > Xenobiotics biodegradation and metabolism

Reactions
* trans-3-Chloro-2-propene-1-ol => trans-3-Chloroallyl aldehyde. trans-3-Chloro-2-propene-1-ol + NAD+ <=> trans-3-Chloroallyl aldehyde + NADH + H+ (R05233, EC 1.1.1.1). Catalysed by S-(hydroxymethyl)glutathione dehydrogenase / alcohol dehydrogenase: CI104_13580, CI104_25785, CI104_26390, CI104_27435; acetaldehyde dehydrogenase / alcohol dehydrogenase: CI104_14295; alcohol dehydrogenase, propanol-preferring: CI104_09930; alcohol dehydrogenase: CI104_00750, fucO (CI104_24305), CI104_26350.
* cis-3-Chloro-2-propene-1-ol => cis-3-Chloroallyl aldehyde. cis-3-Chloro-2-propene-1-ol + NAD+ <=> cis-3-Chloroallyl aldehyde + NADH + H+ (R05234, EC 1.1.1.1). Catalysed by S-(hydroxymethyl)glutathione dehydrogenase / alcohol dehydrogenase: CI104_13580, CI104_25785, CI104_26390, CI104_27435; acetaldehyde dehydrogenase / alcohol dehydrogenase: CI104_14295; alcohol dehydrogenase, propanol-preferring: CI104_09930; alcohol dehydrogenase: CI104_00750, fucO, CI104_26350.
